# Integrated stress response (ISR) signaling pathway - Mucilaginibacter sediminis
KEGG pathway msew04156
Organism: Mucilaginibacter sediminis (Prokaryotes > Bacteria > Bacteroidota > Mucilaginibacter)
Genes are placed on KEGG's reference pathway by orthology. The organism may not use every step.
Only part of this genome's gene assignments is listed here.
Class: Cellular Processes > Cell growth and death

Genes:
* groL (ACFGVS_24255): chaperonin GroEL [K04077; EC 5.6.1.7]
